Organism: Myxacorys almedinensis A. Proteins placed by automatic annotation (unreviewed entries).

Sub-pathway: L-glutamate 5-semialdehyde from L-glutamate
Step 1 of 2: glutamate 5-kinase (EC 2.7.2.11). Genes: proB (GS601_09810, A0A8J8CMQ7)
  L-glutamate + ATP = L-glutamyl 5-phosphate + ADP [RHEA:14877]
Step 2 of 2: glutamate-5-semialdehyde dehydrogenase (EC 1.2.1.41). Genes: proA (GS601_09275, A0A8J7Z8N7), proA (GS601_03300, A0A8J8CH66)
  L-glutamate 5-semialdehyde + phosphate + NADP(+) = L-glutamyl 5-phosphate + NADPH + H(+) [RHEA:19541]

Sub-pathway: L-proline from L-glutamate 5-semialdehyde
Step 1 of 1: pyrroline-5-carboxylate reductase (EC 1.5.1.2). Genes: proC (GS601_19720, A0A8J7ZCK4)
  L-proline + NAD(+) = (S)-1-pyrroline-5-carboxylate + NADH + 2 H(+) [RHEA:14105]
  L-proline + NADP(+) = (S)-1-pyrroline-5-carboxylate + NADPH + 2 H(+) [RHEA:14109]

Pathway: L-proline biosynthesis (amino-acid biosynthesis) in Myxacorys almedinensis A.
